# Chromatin organisation > nucleosome remodeling > SWI/SNF chromatin remodeling complexes > BAF-type modules > component GLTSCR

Organism: Carica papaya
Source: MapMan bin assignment (PLAZA 5.0)

Genes assigned to this bin (1):
- Cpa.g.c34419

Identifier: 12.4.1.2.4
Parent bin: Chromatin organisation > nucleosome remodeling > SWI/SNF chromatin remodeling complexes > BAF-type modules
